Complex: Predicted complex BCAT2-CCL14-DNLZ
Organism: Homo sapiens
Complex Portal accession: CPX-11583

Components:
1. BCAT2 (Branched-chain-amino-acid aminotransferase, mitochondrial, UniProt O15382)
2. CCL14 (C-C motif chemokine 14, UniProt Q16627)
3. DNLZ (DNL-type zinc finger protein, UniProt Q5SXM8)

hu.MAP: huMAP3_09213.1
Evidence: machine learning method evidence used in automatic assertion (ECO:0008004)